Gut microbiome atlas model msp_1194: Thiamine metabolism
Organism: unclassified Lachnoclostridium (metagenomic species pangenome msp_1194)
7 reactions.
The model file names no subsystems; reactions are grouped by the subsystem or pathway that their identifiers have in BiGG, VMH, KEGG or MetaCyc, so a group may be only a fragment of its pathway.

1. ATP:4-amino-5-hydroxymethyl-2-methylpyrimidine 5-phosphotransferase (rxn02484), EC 2.7.1.49
   ATP + Toxopyrimidine → ADP + 4-Amino-5-phosphomethyl-2-methylpyrimidine  (cytosol)

2. ATP:4-amino-2-methyl-5-phosphomethylpyrimidine phosphotransferase (rxn03108), EC 2.7.4.7
   ATP + 4-Amino-5-phosphomethyl-2-methylpyrimidine ⇌ ADP + 4-Amino-2-methyl-5-diphosphomethylpyrimidine  (cytosol)

3. 2-Methyl-4-amino-5-hydroxymethylpyrimidine-diphosphate:4-methyl-5- (rxn02305), EC 2.5.1.3
   H+ + 4-Methyl-5--2-phosphoethyl-thiazole + 4-Amino-2-methyl-5-diphosphomethylpyrimidine ⇌ PPi + Thiamine phosphate  (cytosol)

4. thiamin phosphatase, extracellular (rxn01539), EC 3.1.3.-, 3.1.3.2
   H2O + Thiamine phosphate → Phosphate + H+ + Thiamin  (cytosol)

5. ATP:thiamin pyrophosphotransferase (rxn00440), EC 2.7.6.2
   ATP + Thiamin → AMP + TPP  (cytosol)

6. 1-Deoxy-D-xylulose-5-phosphate pyruvate-lyase (carboxylating) (rxn03909), EC 2.2.1.7
   Pyruvate + H+ + Glyceraldehyde3-phosphate → CO2 + 1-deoxy-D-xylulose5-phosphate  (cytosol)

7. L-cysteine:[ThiI] sulfurtransferase (rxn07292), EC 2.8.1.7
   L-Cysteine + C15811 ⇌ L-Alanine + C15812  (cytosol)